Hydrogen sulfide biosynthesis in Caldibacillus thermoamylovorans

Class: Sulfur metabolism. Proteins placed by automatic annotation (unreviewed entries).

Sub-pathway: sulfite from sulfate
Step 1 of 3: sulfate adenylyltransferase (EC 2.7.7.4). Genes: sat (BT1A1_0940, A0A090ISY6)
  sulfate + ATP + H(+) = adenosine 5'-phosphosulfate + diphosphate [RHEA:18133]
Step 2 of 3: adenylyl-sulfate kinase (EC 2.7.1.25). Genes: cysC (BT1A1_0941, A0A090IWH6)
  adenosine 5'-phosphosulfate + ATP = 3'-phosphoadenylyl sulfate + ADP + H(+) [RHEA:24152]

Sub-pathway: hydrogen sulfide from sulfite (NADPH route)
Step 1 of 1: assimilatory sulfite reductase (NADPH) (EC 1.8.1.2). Genes: cysI (BT1A1_0937, A0A090KQ54)
  hydrogen sulfide + 3 NADP(+) + 3 H2O = sulfite + 3 NADPH + 4 H(+) [RHEA:13801]
